Cellulose degradation in Trichoderma virens Gv29-8

Class: Glycan metabolism. Proteins placed by automatic annotation (unreviewed entries).

Other members. Genes: TRIVIDRAFT_188402 (G9MGZ6), TRIVIDRAFT_45882 (G9MQR5), TRIVIDRAFT_151663 (G9MUM1), TRIVIDRAFT_195245 (G9N8I7), TRIVIDRAFT_41347 (G9N9E3)
